L-tryptophan degradation via kynurenine pathway in Yamadazyma tenuis ATCC 10573

Class: Amino-acid degradation. Proteins placed by automatic annotation (unreviewed entries).

Sub-pathway: L-kynurenine from L-tryptophan
Step 2 of 2: arylformamidase (EC 3.5.1.9). Genes: BNA7 (CANTEDRAFT_115121, G3B7U8)
  N-formyl-L-kynurenine + H2O = L-kynurenine + formate + H(+) [RHEA:13009]
